A KEGG organism pathway
Organism: Pleomorphomonas sp. SM30 (Prokaryotes > Bacteria > Alphaproteobacteria > Pleomorphomonas)
Projected from a reference pathway through KEGG orthologs, so not all of it need apply to this organism.

[Reactions]
UDP-N-acetyl-alpha-D-glucosamine => UDP-N-acetyl-3-(1-carboxyvinyl)-D-glucosamine. Phosphoenolpyruvate + UDP-N-acetyl-alpha-D-glucosamine <=> UDP-N-acetyl-3-(1-carboxyvinyl)-D-glucosamine + Orthophosphate (R00660, EC 2.5.1.7). Catalysed by UDP-N-acetylglucosamine 1-carboxyvinyltransferase: murA (OHA_1_03839).
UDP-N-acetyl-3-(1-carboxyvinyl)-D-glucosamine => UDP-N-acetylmuramate. UDP-N-acetylmuramate + NAD+ <=> UDP-N-acetyl-3-(1-carboxyvinyl)-D-glucosamine + NADH + H+ (R03191, EC 1.3.1.98). Catalysed by UDP-N-acetylmuramate dehydrogenase: murB (OHA_1_04139).
UDP-N-acetylmuramate => UDP-N-acetylmuramoyl-L-alanine. ATP + UDP-N-acetylmuramate + L-Alanine <=> ADP + Orthophosphate + UDP-N-acetylmuramoyl-L-alanine (R03193, EC 6.3.2.8). Catalysed by UDP-N-acetylmuramate--alanine ligase: murC (OHA_1_04138).
UDP-N-acetylmuramoyl-L-alanine => UDP-N-acetylmuramoyl-L-alanyl-D-glutamate. ATP + UDP-N-acetylmuramoyl-L-alanine + D-Glutamate <=> ADP + Orthophosphate + UDP-N-acetylmuramoyl-L-alanyl-D-glutamate (R02783, EC 6.3.2.9). Catalysed by UDP-N-acetylmuramoylalanine--D-glutamate ligase: murD (OHA_1_04135).
UDPMurNAc(oyl-L-Ala-D-gamma-Glu-L-Lys-D-Ala-D-Ala) + di-trans,poly-cis-Undecaprenyl phosphate => MurAc(oyl-L-Ala-D-gamma-Glu-L-Lys-D-Ala-D-Ala)-diphospho-undecaprenol. UDPMurNAc(oyl-L-Ala-D-gamma-Glu-L-Lys-D-Ala-D-Ala) + di-trans,poly-cis-Undecaprenyl phosphate <=> UMP + MurAc(oyl-L-Ala-D-gamma-Glu-L-Lys-D-Ala-D-Ala)-diphospho-undecaprenol (R05629, EC 2.7.8.13). Catalysed by phospho-N-acetylmuramoyl-pentapeptide-transferase: mraY (OHA_1_04134).
MurAc(oyl-L-Ala-D-gamma-Glu-L-Lys-D-Ala-D-Ala)-diphospho-undecaprenol => Undecaprenyl-diphospho-N-acetylmuramoyl-(N-acetylglucosamine)-L-alanyl-gamma-D-glutamyl-L-lysyl-D-alanyl-D-alanine. MurAc(oyl-L-Ala-D-gamma-Glu-L-Lys-D-Ala-D-Ala)-diphospho-undecaprenol + UDP-N-acetyl-alpha-D-glucosamine <=> Undecaprenyl-diphospho-N-acetylmuramoyl-(N-acetylglucosamine)-L-alanyl-gamma-D-glutamyl-L-lysyl-D-alanyl-D-alanine + UDP (R05662, EC 2.4.1.227). Catalysed by UDP-N-acetylglucosamine--N-acetylmuramyl-(pentapeptide) pyrophosphoryl-undecaprenol N-acetylglucosamine transferase: murG (OHA_1_04137).
UDP-N-acetylmuramoyl-L-alanyl-D-glutamate => UDP-N-acetylmuramoyl-L-alanyl-gamma-D-glutamyl-meso-2,6-diaminopimelate. ATP + UDP-N-acetylmuramoyl-L-alanyl-D-glutamate + meso-2,6-Diaminoheptanedioate <=> ADP + Orthophosphate + UDP-N-acetylmuramoyl-L-alanyl-gamma-D-glutamyl-meso-2,6-diaminopimelate (R02788, EC 6.3.2.13). Catalysed by MurE/MurF fusion protein: murE (OHA_1_04133).
UDP-N-acetylmuramoyl-L-alanyl-gamma-D-glutamyl-meso-2,6-diaminopimelate + D-Alanyl-D-alanine => UDP-N-acetylmuramoyl-L-alanyl-D-glutamyl-6-carboxy-L-lysyl-D-alanyl-D-alanine. ATP + UDP-N-acetylmuramoyl-L-alanyl-gamma-D-glutamyl-meso-2,6-diaminopimelate + D-Alanyl-D-alanine <=> ADP + Orthophosphate + UDP-N-acetylmuramoyl-L-alanyl-D-glutamyl-6-carboxy-L-lysyl-D-alanyl-D-alanine (R04617, EC 6.3.2.10). Catalysed by MurE/MurF fusion protein: murE.
UDP-N-acetylmuramoyl-L-alanyl-D-glutamyl-6-carboxy-L-lysyl-D-alanyl-D-alanine + di-trans,poly-cis-Undecaprenyl phosphate => Undecaprenyl-diphospho-N-acetylmuramoyl-L-alanyl-D-glutamyl-meso-2,6-diaminopimeloyl-D-alanyl-D-alanine. UDP-N-acetylmuramoyl-L-alanyl-D-glutamyl-6-carboxy-L-lysyl-D-alanyl-D-alanine + di-trans,poly-cis-Undecaprenyl phosphate <=> UMP + Undecaprenyl-diphospho-N-acetylmuramoyl-L-alanyl-D-glutamyl-meso-2,6-diaminopimeloyl-D-alanyl-D-alanine (R05630, EC 2.7.8.13). Catalysed by phospho-N-acetylmuramoyl-pentapeptide-transferase: mraY.
Undecaprenyl-diphospho-N-acetylmuramoyl-L-alanyl-D-glutamyl-meso-2,6-diaminopimeloyl-D-alanyl-D-alanine => Undecaprenyl-diphospho-N-acetylmuramoyl-(N-acetylglucosamine)-L-alanyl-D-glutamyl-meso-2,6-diaminopimeloyl-D-alanyl-D-alanine. Undecaprenyl-diphospho-N-acetylmuramoyl-L-alanyl-D-glutamyl-meso-2,6-diaminopimeloyl-D-alanyl-D-alanine + UDP-N-acetyl-alpha-D-glucosamine <=> Undecaprenyl-diphospho-N-acetylmuramoyl-(N-acetylglucosamine)-L-alanyl-D-glutamyl-meso-2,6-diaminopimeloyl-D-alanyl-D-alanine + UDP (R05032, EC 2.4.1.227). Catalysed by UDP-N-acetylglucosamine--N-acetylmuramyl-(pentapeptide) pyrophosphoryl-undecaprenol N-acetylglucosamine transferase: murG.
UDP-N-acetyl-3-(1-carboxyvinyl)-D-glucosamine => UDP-N-acetylmuramate. UDP-N-acetylmuramate + NADP+ <=> UDP-N-acetyl-3-(1-carboxyvinyl)-D-glucosamine + NADPH + H+ (R03192, EC 1.3.1.98). Catalysed by UDP-N-acetylmuramate dehydrogenase: murB.
D-Alanine <=> D-Alanyl-D-alanine. ATP + 2 D-Alanine <=> ADP + Orthophosphate + D-Alanyl-D-alanine (R01150, EC 6.3.2.4). Catalysed by D-alanine-D-alanine ligase: ddlB (OHA_1_04142).
trans,trans-Farnesyl diphosphate => di-trans,poly-cis-Undecaprenyl diphosphate. trans,trans-Farnesyl diphosphate + 8 Isopentenyl diphosphate <=> di-trans,poly-cis-Undecaprenyl diphosphate + 8 Diphosphate (R06447, EC 2.5.1.31). Catalysed by undecaprenyl diphosphate synthase: uppS (OHA_1_00124).
di-trans,poly-cis-Undecaprenyl diphosphate => di-trans,poly-cis-Undecaprenyl phosphate. di-trans,poly-cis-Undecaprenyl diphosphate + H2O <=> di-trans,poly-cis-Undecaprenyl phosphate + Orthophosphate (R05627, EC 3.6.1.27). Catalysed by undecaprenyl-diphosphatase: uppP (OHA_1_03314).

[Other genes on the map]
mrcA (OHA_1_00545): penicillin-binding protein 1A [K05366; EC 2.4.99.28, 3.4.16.4]
pbpF_1 (OHA_1_00587): penicillin-binding protein 1F [K05367; EC 2.4.99.28]
dacD (OHA_1_00829): D-alanyl-D-alanine carboxypeptidase DacD precursor [K07258; EC 3.4.16.4]
pbpG_1 (OHA_1_01652): penicillin-binding protein 2D [K05366; EC 2.4.99.28, 3.4.16.4]
pbpF_2 (OHA_1_02741): penicillin-binding protein 1F [K03814; EC 2.4.99.28]
pbpG_2 (OHA_1_03198): penicillin-binding protein 2D [K05366; EC 2.4.99.28, 3.4.16.4]
ftsI (OHA_1_04132): peptidoglycan synthase FtsI [K03587; EC 3.4.16.4]
ftsW (OHA_1_04136): lipid II flippase FtsW [K03588; EC 2.4.99.28]

[Compounds on the reference map, across all species]
UDP-N-acetyl-alpha-D-glucosamine; D-Alanine; trans,trans-Farnesyl diphosphate; UDP-N-acetylmuramoyl-L-alanyl-D-glutamate; D-Alanyl-D-alanine; UDP-N-acetylmuramate; UDP-N-acetylmuramoyl-L-alanine; di-trans,poly-cis-Undecaprenyl diphosphate; UDP-N-acetyl-3-(1-carboxyvinyl)-D-glucosamine; UDPMurNAc(oyl-L-Ala-D-gamma-Glu-L-Lys-D-Ala-D-Ala); MurAc(oyl-L-Ala-D-gamma-Glu-L-Lys-D-Ala-D-Ala)-diphospho-undecaprenol; UDP-N-acetylmuramoyl-L-alanyl-gamma-D-glutamyl-meso-2,6-diaminopimelate; UDP-N-acetylmuramoyl-L-alanyl-D-glutamyl-6-carboxy-L-lysyl-D-alanyl-D-alanine; UDP-N-acetylmuramoyl-L-alanyl-gamma-D-glutamyl-L-lysine; Undecaprenyl-diphospho-N-acetylmuramoyl-(N-acetylglucosamine)-L-alanyl-gamma-D-glutamyl-L-lysyl-D-alanyl-D-alanine; Undecaprenyl-diphospho-N-acetylmuramoyl-(N-acetylglucosamine)-L-alanyl-D-isoglutaminyl-L-lysyl-D-alanyl-D-alanine; Undecaprenyl-diphospho-N-acetylmuramoyl-(N-acetylglucosamine)-L-alanyl-D-isoglutaminyl-L-lysyl-(glycyl)5-D-alanyl-D-alanine; Crosslinked peptidoglycan; Undecaprenyl-diphospho-N-acetylmuramoyl-L-alanyl-D-glutamyl-meso-2,6-diaminopimeloyl-D-alanyl-D-alanine; Undecaprenyl-diphospho-N-acetylmuramoyl-(N-acetylglucosamine)-L-alanyl-D-glutamyl-meso-2,6-diaminopimeloyl-D-alanyl-D-alanine; Undecaprenyl-diphospho-N-acetylmuramoyl-(N-acetylglucosamine)-L-alanyl-D-isoglutaminyl-L-lysyl-(glycyl)-D-alanyl-D-alanine; Undecaprenyl-diphospho-N-acetylmuramoyl-(N-acetylglucosamine)-L-alanyl-D-isoglutaminyl-L-lysyl-(glycyl)3-D-alanyl-D-alanine; Undecaprenyl-diphospho-N-acetylmuramoyl-(N-acetylglucosamine)-L-alanyl-gamma-D-glutamyl-L-lysyl-(L-alanyl-L-alanyl)-D-alanyl-D-alanine; Undecaprenyl-diphospho-N-acetylmuramoyl-(N-acetylglucosamine)-L-alanyl-gamma-D-glutamyl-L-lysyl-(L-alanyl)-D-alanyl-D-alanine; di-trans,poly-cis-Undecaprenyl phosphate; di-trans,poly-cis-Undecaprenol; UDP-N-acetyl-alpha-D-muramoyl-L-alanyl-L-glutamate

This pathway is Peptidoglycan biosynthesis - Pleomorphomonas sp. SM30.
KEGG pathway pleo00550
Class: Metabolism > Glycan biosynthesis and metabolism

Peptidoglycan is a macromolecule made of long aminosugar strands cross-linked by short peptides. It forms the cell wall in bacteria surrounding the cytoplasmic membrane. The glycan strands are typically comprised of repeating N-acetylglucosamine (GlcNAc) and N-acetylmuramic acid (MurNAc) disaccharides. Each MurNAc is linked to a peptide of three to five amino acid residues. Disaccharide subunits are first assembled on the cytoplasmic side of the bacterial membrane on a polyisoprenoid anchor (lipid I and II). Polymerization of disaccharide subunits by transglycosylases and cross-linking of glycan strands by transpeptidases occur on the other side of the membrane. Bacterial cell wall biosynthesis inhibitors form a major class of antibiotics.

[Related pathways]
D-Amino acid metabolism; Amino sugar and nucleotide sugar metabolism; Terpenoid backbone biosynthesis
